NAD(+) biosynthesis in Saccharomonospora viridis DSM 43017

Class: Cofactor biosynthesis. Proteins placed by automatic annotation (unreviewed entries).

Sub-pathway: iminoaspartate from L-aspartate (oxidase route)
Step 1 of 1: L-aspartate oxidase (EC 1.4.3.16). Genes: Svir_10840 (C7MZ19)
  L-aspartate + O2 = iminosuccinate + H2O2 [RHEA:25876]

Sub-pathway: nicotinate D-ribonucleotide from nicotinate
Step 1 of 1: nicotinate phosphoribosyltransferase (EC 6.3.4.21). Genes: Svir_29240 (C7MWD3)
  5-phospho-alpha-D-ribose 1-diphosphate + nicotinate + ATP + H2O = nicotinate beta-D-ribonucleotide + ADP + phosphate + diphosphate [RHEA:36163]

Sub-pathway: quinolinate from iminoaspartate
Step 1 of 1: quinolinate synthase (EC 2.5.1.72). Genes: nadA (Svir_10830, C7MZ18)
  iminosuccinate + dihydroxyacetone phosphate = quinolinate + phosphate + 2 H2O + H(+) [RHEA:25888]

Sub-pathway: nicotinate D-ribonucleotide from quinolinate
Step 1 of 1: nicotinate-nucleotide diphosphorylase (carboxylating) (EC 2.4.2.19). Genes: Svir_10850 (C7MZ20)
  nicotinate beta-D-ribonucleotide + CO2 + diphosphate = quinolinate + 5-phospho-alpha-D-ribose 1-diphosphate + 2 H(+) [RHEA:12733]

Sub-pathway: deamido-NAD(+) from nicotinate D-ribonucleotide
Step 1 of 1: nicotinate-nucleotide adenylyltransferase (EC 2.7.7.18). Genes: nadD (Svir_12540, C7MPQ8)
  nicotinate beta-D-ribonucleotide + ATP + H(+) = deamido-NAD(+) + diphosphate [RHEA:22860]

Sub-pathway: NAD(+) from deamido-NAD(+) (L-Gln route)
Step 1 of 1: NAD(+) synthase (glutamine-hydrolyzing) (EC 6.3.5.1). Genes: nadE (Svir_07390, C7MWE9)
  deamido-NAD(+) + L-glutamine + ATP + H2O = L-glutamate + AMP + diphosphate + NAD(+) + H(+) [RHEA:24384]
